AGORA2 Alcaligenes faecalis subsp faecalis NBRC 13111: Fatty acid oxidation
Organism: Alcaligenes faecalis subsp faecalis NBRC 13111
13 reactions and 14 genes.

- Acetyl-CoA + Butanoyl-CoA <=> 3-Oxohexanoyl-CoA + CoA in the cytosol. acetyl-CoA C-acyltransferase (butanoyl-CoA) (r) (EC 2.3.1.16), encoded by (g.239717.CDS.1088 or g.239717.CDS.752 or g.239717.CDS.230 or g.239717.CDS.2582 or g.239717.CDS.2007 or g.239717.CDS.3593 or g.239717.CDS.868) or (g.239717.CDS.752 or g.239717.CDS.2582 or g.239717.CDS.230 or g.239717.CDS.3593 or g.239717.CDS.3055 or g.239717.CDS.868 or g.239717.CDS.2007).
- Acetyl-CoA + Hexanoyl-CoA (n-C6:0CoA) <=> 3-Oxooctanoyl-CoA + CoA in the cytosol. acetyl-CoA C-acyltransferase (hexanoyl-CoA) (r) (EC 2.3.1.16), encoded by g.239717.CDS.1088 or g.239717.CDS.752 or g.239717.CDS.230 or g.239717.CDS.2582 or g.239717.CDS.2007 or g.239717.CDS.868 or g.239717.CDS.3593.
- Acetyl-CoA + Octanoyl-CoA (n-C8:0CoA) <=> 3-Oxodecanoyl-CoA + CoA in the cytosol. acetyl-CoA C-acyltransferase (octanoyl-CoA) (r) (EC 2.3.1.16), encoded by g.239717.CDS.868 or g.239717.CDS.3593 or g.239717.CDS.2007 or g.239717.CDS.2582 or g.239717.CDS.230 or g.239717.CDS.752 or g.239717.CDS.1088.
- Acetyl-CoA + Decanoyl-CoA (n-C10:0CoA) <=> 3-Oxododecanoyl-CoA + CoA in the cytosol. acetyl-CoA C-acyltransferase (decanoyl-CoA) (r) (EC 2.3.1.16), encoded by g.239717.CDS.752 or g.239717.CDS.1088 or g.239717.CDS.2007 or g.239717.CDS.868 or g.239717.CDS.3593 or g.239717.CDS.230 or g.239717.CDS.2582.
- Acetyl-CoA + Dodecanoyl-CoA (n-C12:0CoA) <=> 3-Oxotetradecanoyl-CoA + CoA in the cytosol. acetyl-CoA C-acyltransferase (dodecanoyl-CoA) (r) (EC 2.3.1.16), encoded by g.239717.CDS.1088 or g.239717.CDS.752 or g.239717.CDS.2582 or g.239717.CDS.230 or g.239717.CDS.3593 or g.239717.CDS.868 or g.239717.CDS.2007.
- Acetyl-CoA + Tetradecanoyl-CoA (n-C14:0CoA) <=> 3-oxopalmitoyl-CoA(4-) + CoA in the cytosol. acetyl-CoA C-acyltransferase (tetradecanoyl-CoA) (r) (EC 2.3.1.16), encoded by g.239717.CDS.2582 or g.239717.CDS.230 or g.239717.CDS.3593 or g.239717.CDS.868 or g.239717.CDS.2007 or g.239717.CDS.1088 or g.239717.CDS.752.
- Acetyl-CoA + ATP + Bicarbonate => ADP + H+ + Malonyl-CoA + phosphate in the cytosol. Acetyl Coenzyme A Carboxylase (EC 6.4.1.2), encoded by g.239717.CDS.2636.
- acyl carrier protein + Malonyl-CoA <=> CoA + Malonyl-[acyl-carrier protein] in the cytosol. Malonyl Coenzyme A-Acp Transacylase (EC 2.3.1.85), encoded by g.239717.CDS.1618.
- H2O + Octanoyl-ACP (n-C8:0ACP) => acyl carrier protein + H+ + octanoate (n-C8:0) in the cytosol. fatty-acyl-ACP hydrolase (EC 3.1.2.21), encoded by g.239717.CDS.2967.
- acyl carrier protein + Acetyl-CoA <=> Acetyl-ACP + CoA in the cytosol. Acetyl Coenzyme A Acp Transacylase (EC 2.3.1.38), encoded by g.239717.CDS.1991 and g.239717.CDS.1857.
- H2O + Palmitoyl-CoA (n-C16:0CoA) => CoA + H+ + Hexadecanoate (n-C16:0) in the cytosol. fatty-acid-CoA thioesterase (hexadecanoate) (EC 3.1.2.2, 3.1.2.22), encoded by g.239717.CDS.1100.
- H2O + Stearoyl-CoA (n-C18:0CoA) => CoA + H+ + octadecanoate (n-C18:0) in the cytosol. fatty-acid-CoA thioesterase (octadecanoate) (EC 3.1.2.2), encoded by g.239717.CDS.1100.
- H2O + Octadecenoyl-CoA (n-C18:1CoA) => CoA + H+ + octadecenoate (n-C18:1) in the cytosol. fatty-acid-CoA thioesterase (octadecenoate), encoded by g.239717.CDS.1100.